One subsystem of EMBL GEMs Exiguobacterium sibiricum 255 15, a genome-scale metabolic model of Exiguobacterium sibiricum 255 15: 3 reactions and 7 genes.
The model file names no subsystems; reactions are grouped by the subsystem or pathway that their identifiers have in BiGG, VMH, KEGG or MetaCyc, so a group may be only a fragment of its pathway.

1. Alcohol dehydrogenase  glycerol  NADP, EC 1.1.1.72
   D-Glyceraldehyde + H+ + Nicotinamide adenine dinucleotide phosphate - reduced → Glycerol + Nicotinamide adenine dinucleotide phosphate  (cytosol)
   Genes: WP_012369579.1 or WP_012371812.1

2. Dihydroxyacetone kinase, EC 2.7.1.29
   ATP + Dihydroxyacetone → ADP + Dihydroxyacetone phosphate + H+  (cytosol)
   Genes: WP_012369990.1 or WP_012371264.1

3. D-Glyceraldehyde dehydrogenase, EC 1.2.1.3
   D-Glyceraldehyde + H2O + Nicotinamide adenine dinucleotide → (R)-Glycerate + 2 H+ + Nicotinamide adenine dinucleotide - reduced  (cytosol)
   Genes: WP_012369303.1 or WP_012369435.1 or WP_012370586.1

Genes: WP_012369579.1, WP_012371812.1, WP_012369990.1, WP_012371264.1, WP_012369303.1, WP_012369435.1, WP_012370586.1

Subsystem: Glycerolipid metabolism